L-arginine biosynthesis in Mycobacterium szulgai

Class: Amino-acid biosynthesis. Proteins placed by automatic annotation (unreviewed entries).

Sub-pathway: N(2)-acetyl-L-ornithine from L-glutamate
Step 1 of 4: amino-acid N-acetyltransferase (EC 2.3.1.1); glutamate N-acetyltransferase (EC 2.3.1.35). Genes: argJ (AWC27_14215, A0A1X2DJM5)
  L-glutamate + acetyl-CoA = N-acetyl-L-glutamate + CoA + H(+) [RHEA:24292]
  N(2)-acetyl-L-ornithine + L-glutamate = N-acetyl-L-glutamate + L-ornithine [RHEA:15349]
Step 2 of 4: acetylglutamate kinase (EC 2.7.2.8). Genes: argB (AWC27_14210, A0A1X2DK88)
  N-acetyl-L-glutamate + ATP = N-acetyl-L-glutamyl 5-phosphate + ADP [RHEA:14629]
Step 3 of 4: N-acetyl-gamma-glutamyl-phosphate reductase (EC 1.2.1.38). Genes: argC (AWC27_14220, A0A1X2DJT9)
  N-acetyl-L-glutamate 5-semialdehyde + phosphate + NADP(+) = N-acetyl-L-glutamyl 5-phosphate + NADPH + H(+) [RHEA:21588]
Step 4 of 4: acetylornithine transaminase (EC 2.6.1.11). Genes: argD (AWC27_14205, A0A1X2DJU0)
  N(2)-acetyl-L-ornithine + 2-oxoglutarate = N-acetyl-L-glutamate 5-semialdehyde + L-glutamate [RHEA:18049]

Sub-pathway: carbamoyl phosphate from bicarbonate
Step 1 of 1: carbamoyl-phosphate synthase (glutamine-hydrolyzing) (EC 6.3.5.5). Genes: carA (AWC27_02045, A0A1X2EF70)
  hydrogencarbonate + L-glutamine + 2 ATP + H2O = carbamoyl phosphate + L-glutamate + 2 ADP + phosphate + 2 H(+) [RHEA:18633]
  L-glutamine + H2O = L-glutamate + NH4(+) [RHEA:15889]
Step 1 of 1: carbamoyl-phosphate synthase (glutamine-hydrolyzing) (EC 6.3.5.5); carbamoyl-phosphate synthase (ammonia) (EC 6.3.4.16). Genes: carB (AWC27_02040, A0A1X2EF29)
  hydrogencarbonate + L-glutamine + 2 ATP + H2O = carbamoyl phosphate + L-glutamate + 2 ADP + phosphate + 2 H(+) [RHEA:18633]
  hydrogencarbonate + NH4(+) + 2 ATP = carbamoyl phosphate + 2 ADP + phosphate + 2 H(+) [RHEA:18029]

Sub-pathway: L-arginine from L-ornithine and carbamoyl phosphate
Step 2 of 3: argininosuccinate synthase (EC 6.3.4.5). Genes: argG (AWC27_14190, A0A1X2DK32)
  L-citrulline + L-aspartate + ATP = 2-(N(omega)-L-arginino)succinate + AMP + diphosphate + H(+) [RHEA:10932]
Step 3 of 3: argininosuccinate lyase (EC 4.3.2.1). Genes: argH (AWC27_14185, A0A1X2DL42)
  2-(N(omega)-L-arginino)succinate = fumarate + L-arginine [RHEA:24020]

Not placed at a step:
Other members. Genes: argR (AWC27_14195, A0A1X2DJU7)
